Vitamin B6 metabolism in Psychrobacter glaciei
Subsystem of Psychrobacter_glaciei_A18_bc62_testmultiplegenomes (TheMEMOLab/SalmonMicrobialGenomeAtlas_SMGA), a genome-scale metabolic model of Psychrobacter glaciei. It holds 8 reactions and 6 genes.
The model file names no subsystems; reactions are grouped by the subsystem or pathway that their identifiers have in BiGG, VMH, KEGG or MetaCyc, so a group may be only a fragment of its pathway.

reaction | equation | compartment | EC | gene rule | PMID
ATP pyridoxal 5 phosphotransferase | ATP + Pyridoxal => H+ + ADP + Pyridoxal 5'-phosphate | cytosol | 2.7.1.35 | unknown gene | -
Pyridoxamine 5 phosphate oxygen oxidoreductase deaminating | H2O + O2 + Pyridoxamine 5'-phosphate => Ammonium + Hydrogen peroxide + Pyridoxal 5'-phosphate | cytosol | 1.4.3.5 | Psychrobacter_glaciei_A18_bc62__testmultiplegenomes.RAST.CDS.1471 | -
4 phospho D erythronate NAD plus 2 oxidoreductase | Nicotinamide adenine dinucleotide + 4-Phospho-D-erythronate <=> H+ + Nicotinamide adenine dinucleotide - reduced + 2-Oxo-3-hydroxy-4-phosphobutanoate | cytosol | 1.1.1.290 | Psychrobacter_glaciei_A18_bc62__testmultiplegenomes.RAST.CDS.2326 | -
O Phospho 4 hydroxy L threonine 2 oxoglutarate aminotransferase | 2-Oxoglutarate + O-Phospho-4-hydroxy-L-threonine <=> L-Glutamate + 2-Oxo-3-hydroxy-4-phosphobutanoate | cytosol | 2.6.1.52 | Psychrobacter_glaciei_A18_bc62__testmultiplegenomes.RAST.CDS.1011 | -
O Phospho 4 hydroxy L threonine phospho lyase adding water | H2O + O-Phospho-4-hydroxy-L-threonine => Phosphate + 4-Hydroxy-L-threonine | cytosol | 4.2.3.1 | Psychrobacter_glaciei_A18_bc62__testmultiplegenomes.RAST.CDS.2747 | -
NAD dependent threonine 4 phosphate dehydrogenase | Nicotinamide adenine dinucleotide + O-Phospho-4-hydroxy-L-threonine <=> H+ + Nicotinamide adenine dinucleotide - reduced + amopbut_L | cytosol | 1.1.1.262 | Psychrobacter_glaciei_A18_bc62__testmultiplegenomes.RAST.CDS.984 | -
pyridoxine 5 phosphate synthase | 1-deoxy-D-xylulose 5-phosphate + 3a2opp => 2 H2O + H+ + Phosphate + Pyridoxine 5'-phosphate | cytosol | 2.6.99.2 | Psychrobacter_glaciei_A18_bc62__testmultiplegenomes.RAST.CDS.2432 | -
Pyridoxine 5 phosphate oxygen oxidoreductase | O2 + Pyridoxine 5'-phosphate => Hydrogen peroxide + Pyridoxal 5'-phosphate | cytosol | 1.4.3.5 | Psychrobacter_glaciei_A18_bc62__testmultiplegenomes.RAST.CDS.1471 | -

Genes: Psychrobacter_glaciei_A18_bc62__testmultiplegenomes.RAST.CDS.1471, Psychrobacter_glaciei_A18_bc62__testmultiplegenomes.RAST.CDS.2326, Psychrobacter_glaciei_A18_bc62__testmultiplegenomes.RAST.CDS.1011, Psychrobacter_glaciei_A18_bc62__testmultiplegenomes.RAST.CDS.2747, Psychrobacter_glaciei_A18_bc62__testmultiplegenomes.RAST.CDS.984, Psychrobacter_glaciei_A18_bc62__testmultiplegenomes.RAST.CDS.2432